Phospholipid metabolism in Hufsiella ginkgonis

Class: Lipid metabolism. Proteins placed by automatic annotation (unreviewed entries).

Member: acyl phosphate:glycerol-3-phosphate acyltransferase (EC 2.3.1.275). Genes: plsY (GS398_11020, A0A7K1XYB7)
  an acyl phosphate + sn-glycerol 3-phosphate = a 1-acyl-sn-glycero-3-phosphate + phosphate [RHEA:34075]
Member: phosphate acyltransferase (EC 2.3.1.274). Genes: plsX (GS398_16850, A0A7K1Y186)
  a fatty acyl-[ACP] + phosphate = an acyl phosphate + holo-[ACP] [RHEA:42292]
